Organism: Thellungiella parvula
Source: TparvulaCyc enzyme list, placed on PMN pathways by enzyme name (computationally predicted pathway/genome database)

Reaction steps:
1. chorismate => prephenate (EC 5.4.99.5)
   enzyme: chorismate mutase, encoded by TP6G32600, TP5G24420, TP2G17810
2. prephenate + L-glutamate <=> L-arogenate + 2-oxoglutarate (EC 2.6.1.79)
   no enzyme is linked to this step in the database
3. H+ + L-arogenate => CO2 + H2O + L-phenylalanine (EC 4.2.1.91)
   enzyme: arogenate dehydratase, encoded by TP6G22710, TP4G10660, TP5G16460, TP1G10420, TP3G06570
4. L-arogenate + NADP+ => L-tyrosine + CO2 + NADPH (EC 1.3.1.78)
   enzyme: arogenate dehydrogenase, encoded by TP7G07340, TP1G14010
   follows step 2

Genes (10): TP6G32600, TP5G24420, TP2G17810, TP6G22710, TP4G10660, TP5G16460, TP1G10420, TP3G06570, TP7G07340, TP1G14010

The pathway described above is: superpathway of L-phenylalanine and L-tyrosine biosynthesis

Identifier: PWY-3481
Pathway class: Amino Acid Biosynthesis
Sub-pathways: L-phenylalanine biosynthesis II; L-tyrosine biosynthesis II
Evidence in the reference record: computational

Summary (from the reference record of this pathway):
The three aromatic amino acids tryptophan, tyrosine, and phenylalanine are all derived from a common precursor chorismate. In tyrosine and phenylalanine biosynthesis, chorismate is first converted to an intermediate prephenate. There are two possible routes to synthesize phenylalanine or tyrosine from the intermediate prephenate: 1) via arogenate by the activity of prephenate aminotransferase, illustrated here, or 2) via phenylpyruvate by the activity of prephenate dehydratase for phenylalanine synthesis, or via hydroxyphenylpyruvate by the activity of prephenate dehydrogenase for tyrosine synthesis. The latter route has been confirmed in many microorganisms including E.coli and yeast. In fact, the two alternative routes have been reported co-exist in microorganisms. However, compiling evidence suggests that many plants may only employ the arogenate route for phenylalanine and tyrosine synthesis. There is so far no sound evidence support the other route in plants.
